Lipopolysaccharide biosynthesis - Capilliphycus salinus
KEGG pathway csau00540
Organism: Capilliphycus salinus (Prokaryotes > Bacteria > Cyanobacteriota > Capilliphycus)
Projected from a reference pathway through KEGG orthologs, so not all of it need apply to this organism.
Only part of this genome's gene assignments is listed here.
Class: Metabolism > Glycan biosynthesis and metabolism

## Reactions
* UDP-N-acetyl-alpha-D-glucosamine => UDP-3-O-(3-hydroxytetradecanoyl)-N-acetylglucosamine. (3R)-3-Hydroxytetradecanoyl-[acyl-carrier protein] + UDP-N-acetyl-alpha-D-glucosamine <=> Acyl-carrier protein + UDP-3-O-(3-hydroxytetradecanoyl)-N-acetylglucosamine (R04567, EC 2.3.1.129). Catalysed by UDP-N-acetylglucosamine acyltransferase: lpxA (ACL6C3_04090).
* UDP-3-O-(3-hydroxytetradecanoyl)-N-acetylglucosamine => UDP-3-O-(3-hydroxytetradecanoyl)-D-glucosamine. UDP-3-O-(3-hydroxytetradecanoyl)-N-acetylglucosamine + H2O <=> UDP-3-O-(3-hydroxytetradecanoyl)-D-glucosamine + Acetate (R04587, EC 3.5.1.108). Catalysed by UDP-3-O-[3-hydroxymyristoyl] N-acetylglucosamine deacetylase: lpxC (ACL6C3_04105).
* UDP-3-O-(3-hydroxytetradecanoyl)-D-glucosamine => UDP-2,3-bis(3-hydroxytetradecanoyl)glucosamine. UDP-3-O-(3-hydroxytetradecanoyl)-D-glucosamine + (3R)-3-Hydroxytetradecanoyl-[acyl-carrier protein] <=> UDP-2,3-bis(3-hydroxytetradecanoyl)glucosamine + Acyl-carrier protein (R04550, EC 2.3.1.191). Catalysed by UDP-3-O-[3-hydroxymyristoyl] glucosamine N-acyltransferase: lpxD (ACL6C3_00645).
* UDP-2,3-bis(3-hydroxytetradecanoyl)glucosamine + Lipid X => Lipid A disaccharide. UDP-2,3-bis(3-hydroxytetradecanoyl)glucosamine + Lipid X <=> UDP + Lipid A disaccharide (R04606, EC 2.4.1.182). Catalysed by lipid-A-disaccharide synthase: lpxB (ACL6C3_22865).
